NADH dehydrogenase in Pseudolabrys sp. FHR47

Genome GCF_005153485.1 (Alphaproteobacteria); 15 of 15 orthologous groups present.

- NuoB, NADH:ubiquinone oxidoreductase 20 kD subunit (chain B) or related Fe-S oxidoreductase (COG0377; EC 7.1.1.2): E8Q40_RS11315 (WP_137044655.1, 186 aa)
- NuoD, NADH:ubiquinone oxidoreductase 49 kD subunit (chain D) (COG0649; EC 7.1.1.2): E8Q40_RS11325 (WP_137044657.1, 396 aa)
- NuoK, NADH:ubiquinone oxidoreductase subunit 11 or 4L (chain K) (COG0713; EC 7.1.1.2): E8Q40_RS11365 (WP_137044664.1, 102 aa)
- NuoA, NADH:ubiquinone oxidoreductase subunit 3 (chain A) (COG0838; EC 7.1.1.2): E8Q40_RS11310 (WP_137044654.1, 121 aa)
- NuoJ, NADH:ubiquinone oxidoreductase subunit 6 (chain J) (COG0839; EC 7.1.1.2): E8Q40_RS11360 (WP_137044663.1, 216 aa)
- NuoC, NADH:ubiquinone oxidoreductase 27 kD subunit (chain C) (COG0852; EC 7.1.1.2): E8Q40_RS11320 (WP_137044656.1, 219 aa)
- NuoH, NADH:ubiquinone oxidoreductase subunit 1 (chain H) (COG1005; EC 7.1.1.2): E8Q40_RS11350 (WP_205995803.1, 344 aa)
- NuoN, NADH:ubiquinone oxidoreductase subunit 2 (chain N) (COG1007; EC 7.1.1.2): E8Q40_RS11380 (WP_137044667.1, 479 aa)
- NuoM, NADH:ubiquinone oxidoreductase subunit 4 (chain M) (COG1008; EC 7.1.1.2): E8Q40_RS11375 (WP_137044666.1, 522 aa)
- NuoL, Membrane H+-translocase/NADH:ubiquinone oxidoreductase subunit 5 (chain L)/Multisubunit Na+/H+ antiporter, MnhA subunit (COG1009; EC 7.1.1.2): E8Q40_RS00240 (WP_137042500.1, 939 aa), E8Q40_RS11370 (WP_137044665.1, 698 aa)
- NuoG, NADH dehydrogenase/NADH:ubiquinone oxidoreductase 75 kD subunit (chain G) (COG1034; EC 7.1.1.2): E8Q40_RS11345 (WP_137044661.1, 691 aa)
- NuoI, Formate hydrogenlyase subunit 6/NADH:ubiquinone oxidoreductase 23 kD subunit (chain I) (COG1143; EC 7.1.1.2): E8Q40_RS09890 (WP_137044225.1, 600 aa), E8Q40_RS11355 (WP_056911164.1, 162 aa)
- NuoF, NADH:ubiquinone oxidoreductase, NADH-binding 51 kD subunit (chain F) (COG1894; EC 7.1.1.2): E8Q40_RS05110 (WP_137043359.1, 576 aa), E8Q40_RS11335 (WP_137044659.1, 433 aa), E8Q40_RS16160 (WP_137045512.1, 522 aa)
- NuoE, NADH:ubiquinone oxidoreductase 24 kD subunit (chain E) (COG1905; EC 7.1.1.2): E8Q40_RS05110 (WP_137043359.1, 576 aa), E8Q40_RS11330 (WP_137044658.1, 252 aa), E8Q40_RS16165 (WP_137045513.1, 156 aa)
- NDUFA12, NADH:ubiquinone oxidoreductase NDUFA12 subunit (Leigh syndrome) (COG3761): E8Q40_RS13540 (WP_137045053.1, 136 aa)
